A KEGG organism pathway
Organism: Acinetobacter portensis (Prokaryotes > Bacteria > other Gammaproteobacteria > Acinetobacter)
Genes are placed on KEGG's reference pathway by orthology. The organism may not use every step.

## Reaction sequence 1
1) Acetyl-CoA <=> Acetyl phosphate. Acetyl-CoA + Orthophosphate <=> CoA + Acetyl phosphate (R00230, EC 2.3.1.8). Catalysed by phosphate acetyltransferase: pta (MZO21_10630).
2) Acetyl phosphate <=> Acetate. ATP + Acetate <=> ADP + Acetyl phosphate (R00315, EC 2.7.2.1). Catalysed by acetate kinase: MZO21_10625.

## Reaction sequence 2 (genes listed for only part of it)
1) Acetyl-CoA => Pyruvate. Reaction R01196 or R10866. No gene is listed for this step.
2) Pyruvate => Phosphoenolpyruvate. ATP + Pyruvate + H2O <=> AMP + Phosphoenolpyruvate + Orthophosphate (R00199, EC 2.7.9.2). Catalysed by pyruvate, water dikinase: ppsA (MZO21_05735).
3) Phosphoenolpyruvate => Oxaloacetate. Orthophosphate + Oxaloacetate <=> H2O + Phosphoenolpyruvate + CO2 (R00345, EC 4.1.1.31). Catalysed by phosphoenolpyruvate carboxylase: ppc (MZO21_12515).
4) Oxaloacetate => (S)-Malate. (S)-Malate + NAD+ <=> Oxaloacetate + NADH + H+ (R00342, EC 1.1.1.37). Catalysed by malate dehydrogenase: MZO21_02160.
5) (S)-Malate <=> Fumarate. (S)-Malate <=> Fumarate + H2O (R01082, EC 4.2.1.2). Catalysed by fumarate hydratase, class I: MZO21_10640; fumarate hydratase, class II: fumC (MZO21_06610).
6) Fumarate <=> Succinate. Quinone + Succinate <=> Hydroquinone + Fumarate (R02164, EC 1.3.5.1). Catalysed by succinate dehydrogenase flavoprotein subunit: MZO21_09070; succinate dehydrogenase iron-sulfur subunit: MZO21_09065; succinate dehydrogenase cytochrome b subunit: sdhC (MZO21_09080); succinate dehydrogenase membrane anchor subunit: sdhD (MZO21_09075).
7) Succinate => Succinyl-CoA. ATP + Succinate + CoA <=> ADP + Orthophosphate + Succinyl-CoA (R00405, EC 6.2.1.5). Catalysed by succinyl-CoA synthetase alpha subunit: sucD (MZO21_09040); succinyl-CoA synthetase beta subunit: sucC (MZO21_09045).
8) Succinyl-CoA => 2-Oxoglutarate. Reaction R01197. No gene is listed for this step.
9) 2-Oxoglutarate => Isocitrate. Isocitrate + NADP+ <=> 2-Oxoglutarate + CO2 + NADPH + H+ (R00267, EC 1.1.1.42). Catalysed by isocitrate dehydrogenase: MZO21_05275.
10) Isocitrate => cis-Aconitate. Isocitrate <=> cis-Aconitate + H2O (R01900, EC 4.2.1.3). Catalysed by aconitate hydratase 2 / 2-methylisocitrate dehydratase: MZO21_06665.
11) cis-Aconitate => Citrate. Citrate <=> cis-Aconitate + H2O (R01325, EC 4.2.1.3). Catalysed by aconitate hydratase 2 / 2-methylisocitrate dehydratase: MZO21_06665.
12) Citrate => (3S)-Citryl-CoA. Reaction R01322. No gene is listed for this step.
13) (3S)-Citryl-CoA => Oxaloacetate + Acetyl-CoA. Reaction R00354. No gene is listed for this step.

## Further reactions
Acetyl-CoA => Malonyl-CoA. ATP + Acetyl-CoA + HCO3- <=> ADP + Orthophosphate + Malonyl-CoA (R00742, EC 6.4.1.2). Catalysed by acetyl-CoA carboxylase, biotin carboxylase subunit: accC (MZO21_05855); acetyl-CoA carboxylase carboxyl transferase subunit alpha: MZO21_02620; acetyl-CoA carboxylase carboxyl transferase subunit beta: accD (MZO21_10080); acetyl-CoA carboxylase biotin carboxyl carrier protein: accB (MZO21_05860).
Acetoacetyl-CoA => Acetyl-CoA. 2 Acetyl-CoA <=> CoA + Acetoacetyl-CoA (R00238, EC 2.3.1.9). Catalysed by acetyl-CoA C-acetyltransferase: MZO21_02850, MZO21_05930, MZO21_09860.
10-Formyltetrahydrofolate => 5,10-Methenyltetrahydrofolate. 5,10-Methenyltetrahydrofolate + H2O <=> 10-Formyltetrahydrofolate + H+ (R01655, EC 3.5.4.9). Catalysed by methylenetetrahydrofolate dehydrogenase (NADP+) / methenyltetrahydrofolate cyclohydrolase: folD (MZO21_08810).
5,10-Methenyltetrahydrofolate => 5,10-Methylenetetrahydrofolate. 5,10-Methylenetetrahydrofolate + NADP+ <=> 5,10-Methenyltetrahydrofolate + NADPH (R01220, EC 1.5.1.5). Catalysed by methylenetetrahydrofolate dehydrogenase (NADP+) / methenyltetrahydrofolate cyclohydrolase: folD.
5,10-Methylenetetrahydrofolate => 5-Methyltetrahydrofolate. 5-Methyltetrahydrofolate + NAD+ <=> 5,10-Methylenetetrahydrofolate + NADH + H+ (R07168, EC 1.5.1.54). Catalysed by methylenetetrahydrofolate reductase (NADH): MZO21_04090, metF (MZO21_04470).
Acetate => Acetyl-CoA. ATP + Acetate + CoA <=> AMP + Diphosphate + Acetyl-CoA (R00235, EC 6.2.1.1). Catalysed by acetyl-CoA synthetase: acs (MZO21_00720).

This pathway is Carbon fixation pathways in prokaryotes - Acinetobacter portensis.
KEGG pathway apot00720
Class: Metabolism > Energy metabolism

## Modules complete in this genome
Phosphate acetyltransferase-acetate kinase pathway, acetyl-CoA => acetate (M00579)
